RNA biosynthesis > transcriptional regulation > transcription factor (EIL)
Punica granatum, MapMan bin assignment (PLAZA 5.0)

Identifier: 15.5.11
Parent bin: RNA biosynthesis > transcriptional regulation

Genes assigned to this bin (4):
PGR004G0838, PGR102G2840, PGR119G0809, PGR142G1075
